Organism: Desulfofundulus thermobenzoicus. Proteins placed by automatic annotation (unreviewed entries).

Sub-pathway: 2-hydroxy-3-oxobutyl phosphate from D-ribulose 5-phosphate
Step 1 of 1: 3,4-dihydroxy-2-butanone-4-phosphate synthase (EC 4.1.99.12); GTP cyclohydrolase II (EC 3.5.4.25). Genes: ribBA (GFC01_15215, A0A6N7IWQ1)
  D-ribulose 5-phosphate = (2S)-2-hydroxy-3-oxobutyl phosphate + formate + H(+) [RHEA:18457]
  GTP + 4 H2O = 2,5-diamino-6-hydroxy-4-(5-phosphoribosylamino)-pyrimidine + formate + 2 phosphate + 3 H(+) [RHEA:23704]

Sub-pathway: 5-amino-6-(D-ribitylamino)uracil from GTP
Step 2 of 4: diaminohydroxyphosphoribosylaminopyrimidine deaminase (EC 3.5.4.26); 5-amino-6-(5-phosphoribosylamino)uracil reductase (EC 1.1.1.193). Genes: ribD (GFC01_15225, A0A6N7IU49)
  2,5-diamino-6-hydroxy-4-(5-phosphoribosylamino)-pyrimidine + H2O + H(+) = 5-amino-6-(5-phospho-D-ribosylamino)uracil + NH4(+) [RHEA:21868]
  5-amino-6-(5-phospho-D-ribitylamino)uracil + NADP(+) = 5-amino-6-(5-phospho-D-ribosylamino)uracil + NADPH + H(+) [RHEA:17845]

Sub-pathway: riboflavin from 2-hydroxy-3-oxobutyl phosphate and 5-amino-6-(D-ribitylamino)uracil
Step 1 of 2: 6,7-dimethyl-8-ribityllumazine synthase (EC 2.5.1.78). Genes: ribH (GFC01_15210, A0A6N7IVU4)
  (2S)-2-hydroxy-3-oxobutyl phosphate + 5-amino-6-(D-ribitylamino)uracil = 6,7-dimethyl-8-(1-D-ribityl)lumazine + phosphate + 2 H2O + H(+) [RHEA:26152]

Pathway: riboflavin biosynthesis (cofactor biosynthesis) in Desulfofundulus thermobenzoicus.
